Organism: Homo sapiens
Evidence: text mining, prediction, high-throughput screens or automatic expansion of pathway diagrams; not curated as such by hand

Text-mined or predicted regulation:
Transcription factors without a cited paper, each regulates transcription of [this gene product]: CTCF, FOXA1 [PAZAR, DoRothEA confidence D]

Intercellular roles and location: cell surface, ecm, extracellular, plasma membrane, secreted

Target: IGHV7-81
Identifier: A0A0B4J1V7
Protein name: Probable non-functional immunoglobulin heavy variable 7-81